A KEGG organism pathway
Organism: Helobdella robusta (Eukaryotes > Animals > other Protostomes > Annelids)
Genes are placed on KEGG's reference pathway by orthology. The organism may not use every step.

[Reaction sequence 1 (genes listed for only part of it)]
1) Ammonia => L-Glutamine. ATP + L-Glutamate + Ammonia <=> ADP + Orthophosphate + L-Glutamine (R00253, EC 6.3.1.2). Catalysed by glutamine synthetase: HELRODRAFT_117310, HELRODRAFT_186030, HELRODRAFT_186556.
2) L-Glutamine => Carbamoyl phosphate. 2 ATP + L-Glutamine + HCO3- + H2O <=> 2 ADP + Orthophosphate + L-Glutamate + Carbamoyl phosphate (R00575, EC 6.3.5.5). Catalysed by carbamoyl-phosphate synthase / aspartate carbamoyltransferase / dihydroorotase: HELRODRAFT_186717.
3) Carbamoyl phosphate => L-Citrulline. Reaction R01398. No gene is listed for this step.
4) L-Citrulline => N-(L-Arginino)succinate. ATP + L-Citrulline + L-Aspartate <=> AMP + Diphosphate + N-(L-Arginino)succinate (R01954, EC 6.3.4.5). Catalysed by argininosuccinate synthase: HELRODRAFT_113689.
5) N-(L-Arginino)succinate => L-Arginine. N-(L-Arginino)succinate <=> Fumarate + L-Arginine (R01086, EC 4.3.2.1). Catalysed by argininosuccinate lyase: HELRODRAFT_103632.
6) L-Arginine => CO2 + Ammonia. Reaction R13308. No gene is listed for this step.

[Further reactions]
* N-Acetylornithine => L-Ornithine. N-Acetylornithine + H2O <=> Acetate + L-Ornithine (R00669, EC 3.5.1.14). Catalysed by aminoacylase: HELRODRAFT_62927.
* L-Arginine => L-Ornithine + Urea. L-Arginine + H2O <=> L-Ornithine + Urea (R00551, EC 3.5.3.1). Catalysed by arginase: HELRODRAFT_68856.
* L-Glutamate <=> Ammonia. L-Glutamate + NAD+ + H2O <=> 2-Oxoglutarate + Ammonia + NADH + H+ (R00243, EC 1.4.1.3). Catalysed by glutamate dehydrogenase (NAD(P)+): HELRODRAFT_186449, HELRODRAFT_70387.
* L-Glutamate <=> Ammonia. L-Glutamate + NADP+ + H2O <=> 2-Oxoglutarate + Ammonia + NADPH + H+ (R00248, EC 1.4.1.3). Catalysed by glutamate dehydrogenase (NAD(P)+): HELRODRAFT_186449, HELRODRAFT_70387.
* L-Glutamine => Ammonia. L-Glutamine + H2O <=> L-Glutamate + Ammonia (R00256, EC 3.5.1.2, 6.3.5.5). Catalysed by glutaminase: HELRODRAFT_155932, HELRODRAFT_195098, HELRODRAFT_88521; carbamoyl-phosphate synthase / aspartate carbamoyltransferase / dihydroorotase: HELRODRAFT_186717.
* 2-Oxoglutarate => L-Glutamate. L-Alanine + 2-Oxoglutarate <=> Pyruvate + L-Glutamate (R00258, EC 2.6.1.2). Catalysed by alanine transaminase: HELRODRAFT_185412.
* 2-Oxoglutarate => L-Glutamate. L-Aspartate + 2-Oxoglutarate <=> Oxaloacetate + L-Glutamate (R00355, EC 2.6.1.1). Catalysed by aspartate aminotransferase, cytoplasmic: HELRODRAFT_158112; aspartate aminotransferase, mitochondrial: HELRODRAFT_156393.

The pathway described above: Arginine biosynthesis - Helobdella robusta
KEGG pathway hro00220
Class: Metabolism > Amino acid metabolism
